Organism: Polaribacter filamentus. Proteins placed by automatic annotation (unreviewed entries).

Sub-pathway: sirohydrochlorin from precorrin-2
Step 1 of 1: precorrin-2 dehydrogenase (EC 1.3.1.76). Genes: BST83_00455 (A0A2S7L1T8)
  precorrin-2 + NAD(+) = sirohydrochlorin + NADH + 2 H(+) [RHEA:15613]

Pathway: siroheme biosynthesis (porphyrin-containing compound metabolism) in Polaribacter filamentus.
